MapMan bin: RNA biosynthesis > RNA polymerase II-dependent transcription > transcription co-activation > SAGA complex > SPT recruitment module > component ADA1
Species: Chenopodium quinoa
Database: MapMan bin assignment (MapMan store resource 546)
Identifier: 15.3.4.3.3.2
Parent bin: RNA biosynthesis > RNA polymerase II-dependent transcription > transcription co-activation > SAGA complex > SPT recruitment module

Genes assigned to this bin (4):
aur62003985-ra, aur62009068-ra, aur62020600-ra, aur62040262-ra
